Regulon: LOC106311275 targets
Species: Brassica oleracea
Database: PlantRegMap

Genes with the motif in their promoter (907):
LOC106320339 LOC106334903 LOC106320394 orf128 LOC106335620 LOC106323375 LOC106325279 LOC106315177 LOC106322891 LOC106310663 LOC106330895 LOC106297003 LOC106308384 LOC106328549 LOC106299099 LOC106321408 LOC106335024 LOC106312209 LOC106342388 LOC106319466 LOC106303882 LOC106341505 LOC106330394 LOC106332665 LOC106309712
LOC106307765 LOC106333327 LOC106315884 LOC106296384 LOC106298147 LOC106326060 LOC106324448 LOC106318386 LOC106336551 LOC106299715 LOC106312199 LOC106322642 LOC106335235 LOC106310861 LOC106333027 LOC106331140 LOC106293789 LOC106301273 LOC106341828 LOC106310673 LOC106341315 LOC106338059 LOC106294254 LOC106315444 LOC106341825
LOC106330695 LOC106301261 LOC106340182 LOC106336488 LOC106299798 LOC106334352 LOC106305414 LOC106303607 LOC106309106 LOC106299330 LOC106325099 LOC106315236 LOC106307367 LOC106297559 LOC106335606 LOC106344734 LOC106337257 LOC106292576 LOC106318744 LOC106297210 LOC106298508 LOC106308874 LOC106344446 LOC106344016 LOC106329012
LOC106293861 LOC106309639 LOC106317119 LOC106313328 LOC106327333 LOC106305179 orf117b LOC106330530 LOC106324292 LOC106313439 LOC106321042 LOC106336428 LOC106335275 LOC106321910 LOC106343312 LOC106314127 LOC106310183 LOC106313258 LOC106304457 LOC106323023 LOC106318021 LOC106327152 LOC106311472 LOC106303802 LOC106314303
LOC106334680 LOC106315077 LOC106326903 LOC106310741 TRNAP-AGG LOC106337158 LOC106334376 LOC106343855 LOC106338636 LOC106327794 LOC106327774 LOC106305894 LOC106293972 LOC106326696 LOC106307682 LOC106325428 LOC106309274 LOC106342391 LOC106330900 LOC106298785 LOC106303971 LOC106331301 LOC106307211 LOC106301795 LOC106299068
LOC106306270 LOC106315506 LOC106299246 LOC106331247 LOC106336949 LOC106324598 LOC106304038 LOC106323535 LOC106308671 LOC106301411 LOC106298526 LOC106312359 LOC106293357 LOC106297765 LOC106328051 LOC106332546 LOC106320123 LOC106321193 LOC106295658 LOC106302040 LOC106339485 LOC106314508 LOC106341554 LOC106297137 LOC106337965
LOC106308176 LOC106295201 LOC106326267 LOC106337569 LOC106334508 LOC106309197 LOC106304857 LOC106324125 LOC106311753 LOC106317573 LOC106335066 LOC106333306 LOC106312324 LOC106335175 LOC106297275 LOC106309009 LOC106293847 LOC106309477 TRNAR-UCG LOC106306271 LOC106317616 LOC106307634 LOC106294016 LOC106327952 LOC106305663
LOC106310313 LOC106333861 LOC106344129 LOC106335121 LOC106303057 matR LOC106330840 LOC106311392 LOC106323464 LOC106325219 LOC106328388 LOC106317597 LOC106326352 LOC106330892 LOC106315311 LOC106303738 LOC106323772 LOC106295956 LOC106327163 LOC106293405 LOC106316997 LOC106323655 LOC106319211 LOC106292620 LOC106342597
TRNAD-GUC LOC106316732 LOC106336507 LOC106301100 LOC106335139 LOC106335985 LOC106343775 LOC106298906 LOC106334512 LOC106325032 LOC106333921 LOC106340361 LOC106314464 LOC106294594 LOC106299476 LOC106317854 LOC106297563 LOC106331686 LOC106302444 LOC106307081 LOC106311888 LOC106301738 LOC106333258 LOC106331146 LOC106294920
LOC106294339 LOC106302397 LOC106342966 LOC106292185 LOC106311757 LOC106342915 LOC106327885 LOC106328855 LOC106324257 LOC106300965 LOC106302839 LOC106320363 LOC106307592 LOC106304613 LOC106293059 LOC106315345 LOC106313794 LOC106324899 LOC106341032 LOC106308822 LOC106324033 LOC106341989 LOC106317472 LOC106336312 LOC106299287
LOC106327570 LOC106324339 LOC106325680 LOC106327195 LOC106297912 LOC106338897 LOC106308160 LOC106328413 LOC106344192 TRNAC-GCA LOC106309266 LOC106320696 LOC106336287 LOC106318441 LOC106334679 LOC106297523 LOC106321522 LOC106296027 LOC106319636 LOC106302074 LOC106294019 LOC106305901 LOC106296257 LOC106331031 LOC106313212
LOC106301280 LOC106303984 LOC106340173 LOC106319371 LOC106318334 LOC106315367 LOC106330608 LOC106314732 LOC106301342 LOC106309451 LOC106306075 LOC106324082 LOC106336374 LOC106305338 LOC106327222 LOC106305632 LOC106294998 LOC106341977 LOC106340638 LOC106320824 LOC106332754 LOC106342998 LOC106336138 LOC106313509 LOC106317885
LOC106333397 LOC106310684 LOC106315307 LOC106296147 LOC106315122 LOC106336492 LOC106295686 LOC106337901 LOC106311963 LOC106309636 LOC106317539 LOC106308828 LOC106331907 LOC106313456 LOC106332541 LOC106340292 LOC106339146 LOC106332637 LOC106315456 LOC106316661 LOC106293625 LOC106305853 LOC106295372 LOC106332763 LOC106318135
LOC106302401 LOC106327329 LOC106298594 LOC106319522 LOC106314184 LOC106313968 LOC106329506 LOC106305303 LOC106298263 LOC106336364 LOC106335109 LOC106324449 LOC106337890 LOC106299085 LOC106333964 LOC106293888 LOC106323024 LOC106299208 LOC106317172 LOC106301316 LOC106320829 LOC106301438 LOC106296770 LOC106305900 LOC106315437
LOC106297079 LOC106330418 TRNAT-AGU LOC106331513 LOC106300954 LOC106298362 LOC106333942 LOC106294501 LOC106314689 LOC106321183 LOC106298368 LOC106304711 LOC106327579 LOC106325833 LOC106300743 LOC106337113 LOC106343589 TRNAN-GUU LOC106336652 LOC106314378 LOC106334315 LOC106302731 LOC106293188 LOC106335662 LOC106301075
LOC106328676 LOC106331685 LOC106325343 LOC106338575 LOC106330105 LOC106298620 LOC106301651 LOC106342100 LOC106303229 LOC106311133 LOC106301162 LOC106316518 TRNAP-UGG LOC106315562 LOC106342135 LOC106330096 LOC106313152 LOC106325157 LOC106314936 LOC106315732 LOC106324153 LOC106336855 LOC106324571 LOC106344666 LOC106301181
LOC106312395 LOC106308782 LOC106331061 LOC106330981 LOC106331425 LOC106343264 TRNAV-CAC LOC106329836 LOC106304568 LOC106330780 LOC106341286 LOC106310660 LOC106310529 LOC106344923 LOC106345143 LOC106303132 LOC106324830 LOC106332632 LOC106304202 LOC106307295 TRNAV-UAC LOC106330849 LOC106298902 LOC106300595 LOC106313404
LOC106343376 LOC106294461 LOC106292760 TRNAR-CCU LOC106310688 LOC106312971 LOC106304788 LOC106328859 LOC106328691 LOC106304036 LOC106311459 LOC106297613 LOC106293425 LOC106326359 LOC106326100 LOC106299814 LOC106314194 LOC106310812 LOC106338754 LOC106309028 LOC106310470 LOC106336890 LOC106311324 LOC106342284 LOC106336260
LOC106344278 LOC106320027 LOC106334833 LOC106308056 LOC106307165 LOC106320690 LOC106338493 LOC106308606 LOC106296236 LOC106297549 LOC106315137 LOC106315351 LOC106314842 LOC106306217 LOC106338176 LOC106302119 LOC106329087 LOC106316001 LOC106344137 LOC106308425 LOC106334393 LOC106338353 LOC106315087 LOC106311151 LOC106304728
LOC106323366 LOC106298225 LOC106322752 LOC106336373 LOC106308093 LOC106329808 LOC106308131 LOC106323108 LOC106315507 LOC106307230 LOC106317629 LOC106293702 LOC106321515 LOC106315352 LOC106327575 LOC106311492 LOC106303239 LOC106323513 LOC106309691 LOC106324639 LOC106306741 LOC106318235 LOC106331748 LOC106313753 LOC106310393
LOC106341282 LOC106305669 LOC106323461 LOC106303103 LOC106319411 TRNAA-AGC LOC106305725 LOC106331375 LOC106305590 LOC106344821 LOC106320692 LOC106317409 LOC106332825 LOC106316037 LOC106333585 LOC106306410 TRNAS-AGA LOC106341439 LOC106325593 LOC106332071 LOC106296479 LOC106310862 LOC106300062 LOC106302364 LOC106333443
LOC106305916 LOC106338255 LOC106333437 LOC106299539 LOC106298313 LOC106314049 LOC106327522 LOC106319991 LOC106342186 LOC106332547 LOC106312091 LOC106339306 LOC106329208 LOC106308125 LOC106325322 LOC106335649 LOC106336223 TRNAG-GCC LOC106295326 LOC106340320 LOC106333561 LOC106322710 LOC106315984 LOC106314753 LOC106312775
LOC106336917 LOC106325825 LOC106310559 LOC106318593 LOC106307618 LOC106315869 LOC106311819 LOC106318361 LOC106316033 LOC106334731 LOC106342975 LOC106323739 LOC106301242 LOC106300140 LOC106304033 LOC106336286 LOC106299168 LOC106298357 LOC106301522 LOC106302700 LOC106344221 LOC106299298 LOC106305866 LOC106331590 LOC106334475
LOC106312351 LOC106317693 LOC106293134 LOC106309762 LOC106295544 LOC106293801 LOC106335702 LOC106317153 LOC106307910 LOC106311088 LOC106327472 LOC106312852 LOC106305708 LOC106313368 LOC106342792 LOC106323322 LOC106341689 LOC106303013 LOC106315014 LOC106326953 LOC106304625 LOC106338842 LOC106319127 LOC106295606 LOC106310540
LOC106328650 LOC106299314 LOC106299558 LOC106344141 LOC106295681 LOC106315772 LOC106323355 LOC106298868 LOC106319175 LOC106297930 LOC106305815 LOC106342266 LOC106326164 LOC106321002 LOC106295466 LOC106327957 LOC106306688 LOC106293937 LOC106334663 LOC106322757 LOC106329091 LOC106295921 LOC106344823 LOC106301956 LOC106300922
LOC106313126 LOC106335477 LOC106317083 LOC106332997 LOC106332260 LOC106325981 LOC106327947 LOC106325281 LOC106312692 LOC106330874 LOC106324953 LOC106310937 LOC106323654 LOC106313539 LOC106343863 LOC106336157 LOC106316430 LOC106292907 LOC106307779 LOC106325375 LOC106303783 LOC106326272 LOC106339401 LOC106322097 LOC106316692
LOC106305354 LOC106336838 LOC106304644 LOC106295363 LOC106333235 LOC106311157 LOC106294873 LOC106336132 LOC106306079 LOC106333965 LOC106318130 LOC106309548 LOC106342446 LOC106292354 LOC106300204 LOC106309754 LOC106334834 LOC106292873 LOC106328359 LOC106343315 LOC106299885 LOC106305620 LOC106315119 LOC106316246 LOC106295123
LOC106302941 LOC106323299 LOC106307071 LOC106336300 LOC106323050 LOC106303894 LOC106344516 LOC106305441 LOC106343812 LOC106328858 LOC106340957 LOC106299190 LOC106328308 LOC106335454 LOC106320689 LOC106308193 LOC106307023 LOC106337866 LOC106324418 LOC106318552 LOC106310061 LOC106329970 LOC106343939 LOC106299338 LOC106344301
LOC106324251 LOC106293181 TRNAK-UUU LOC106335405 LOC106330999 LOC106306183 LOC106329224 LOC106319103 LOC106340573 LOC106294447 LOC106342576 LOC106301489 LOC106337175 LOC106306844 LOC106327262 LOC106341479 LOC106332141 LOC106340857 LOC106335346 LOC106308266 LOC106340056 LOC106312441 LOC106327279 LOC106320483 LOC106327117
LOC106310831 TRNAA-CGC LOC106343148 LOC106309903 LOC106321513 LOC106297524 LOC106303831 LOC106329105 LOC106292384 LOC106322343 LOC106320567 LOC106314822 LOC106309518 LOC106312287 LOC106313835 LOC106295403 LOC106310354 LOC106327060 LOC106294503 LOC106296642 LOC106340750 LOC106337592 LOC106326946 LOC106298054 LOC106337168
LOC106330854 LOC106337661 LOC106345077 LOC106302246 LOC106294937 LOC106327450 LOC106319677 LOC106340535 LOC106332748 LOC106323528 LOC106295923 LOC106300394 LOC106299492 LOC106341209 LOC106335281 LOC106334866 LOC106335564 LOC106310065 LOC106297717 LOC106300439 LOC106317186 LOC106330429 LOC106335238 LOC106308288 LOC106299710
LOC106329670 LOC106314636 LOC106302372 LOC106332459 LOC106338759 LOC106323525 LOC106330281 LOC106326509 LOC106311861 LOC106312038 LOC106305670 LOC106317986 LOC106293988 LOC106296256 LOC106293398 LOC106299793 LOC106308963 LOC106338529 LOC106307418 LOC106297088 LOC106316999 LOC106294504 LOC106340441 LOC106301351 LOC106320967
LOC106315883 LOC106336774 LOC106312624 LOC106324346 LOC106320472 LOC106328083 LOC106341473 LOC106326033 LOC106343347 LOC106331734 LOC106324920 LOC106339312 LOC106323171 LOC106317411 LOC106309204 LOC106309224 LOC106337598 LOC106344243 LOC106306599 LOC106304291 LOC106338452 LOC106330752 LOC106326350 LOC106303568 LOC106302026
LOC106299525 LOC106326056 LOC106295077 LOC106312540 LOC106297614 LOC106328975 LOC106327009 LOC106314079 LOC106342499 LOC106294005 LOC106320730 LOC106317027 LOC106330880 LOC106329071 LOC106296164 LOC106304984 LOC106337259 LOC106320568 LOC106296226 LOC106313173 LOC106340483 LOC106325932 LOC106301037 LOC106324473 LOC106343497
LOC106295353 LOC106338657 LOC106334571 LOC106295826 LOC106297783 LOC106318128 LOC106310723 LOC106332367 LOC106298243 LOC106315636 LOC106335807 LOC106299182 LOC106305447 LOC106334343 LOC106307984 LOC106335478 LOC106298721 LOC106339571 LOC106301302 LOC106293053 LOC106299679 LOC106320481 LOC106301636 LOC106330812 LOC106311155
LOC106323931 LOC106307227 LOC106321121 LOC106321443 LOC106295771 LOC106298325 LOC106297641 LOC106343013 LOC106308701 LOC106307090 LOC106337517 LOC106318594 LOC106303068 LOC106333054 LOC106332365 LOC106342804 LOC106330385 LOC106333487 LOC106326544 LOC106310676 LOC106296904 LOC106320708 LOC106292721 LOC106334389 LOC106308884
LOC106319965 LOC106334689 LOC106328798 LOC106307694 LOC106293655 LOC106331207 LOC106311111
